Organism: Acidovorax carolinensis NA2, genome GCF_002157165.1 (Betaproteobacteria); 1 of 12 orthologous groups of one pathway present.

- CpaF, Flp/Tad pilus assembly ATPase CpaF/TadA (COG4962): CBP33_RS05560 (WP_086913981.1, 343 aa), CBP33_RS06955 (WP_086911970.1, 351 aa)
Not found in this genome: CpaA (COG4960), CpaB (COG3745), CpaC (COG4964), CpaE (COG4963), Flp (COG3847), RcpB (COG6008), TadB (COG4965), TadC (COG2064), TadD (COG5010), TadE (COG4961), TadF (COG6007)

Pathway or system: Flp/Tad pili.
